Organism: Bradyrhizobium sacchari. Proteins placed by automatic annotation (unreviewed entries).

Sub-pathway: protein N(6)-(lipoyl)lysine from octanoyl-[acyl-carrier-protein]
Step 1 of 2: lipoyl(octanoyl) transferase (EC 2.3.1.181). Genes: lipB (FBZ95_103579, A0A560KA38)
  octanoyl-[ACP] + L-lysyl-[protein] = N(6)-octanoyl-L-lysyl-[protein] + holo-[ACP] + H(+) [RHEA:17665]
Step 2 of 2: lipoyl synthase (EC 2.8.1.8). Genes: lipA (FBZ95_101213, A0A560KKP4)
  [[Fe-S] cluster scaffold protein carrying a second [4Fe-4S](2+) cluster] + N(6)-octanoyl-L-lysyl-[protein] + 2 oxidized [2Fe-2S]-[ferredoxin] + 2 S-adenosyl-L-methionine + 4 H(+) = [[Fe-S] cluster scaffold protein] + N(6)-[(R)-dihydrolipoyl]-L-lysyl-[protein] + 4 Fe(3+) + 2 hydrogen sulfide + 2 5'-deoxyadenosine + 2 L-methionine + 2 reduced [2Fe-2S]-[ferredoxin] [RHEA:16585]

Pathway: protein lipoylation via endogenous pathway (protein modification) in Bradyrhizobium sacchari.
